Organism: Nelumbo nucifera
Source: SacredlotusCyc enzyme list, placed on PMN pathways by enzyme name (computationally predicted pathway/genome database)

Reactions in order:
1. H+ + H2O + cytidine => uridine + ammonium (EC 3.5.4.5)
   enzyme: cytidine deaminase, encoded by LOC104586599, LOC104600750, LOC104605816, LOC104607207
2. uridine + H2O => D-ribofuranose + uracil (EC 3.2.2.3)
   enzyme: uridine nucleosidase, encoded by LOC104588224, LOC104607715

Genes (6): LOC104586599, LOC104600750, LOC104605816, LOC104607207, LOC104588224, LOC104607715

This is the pathway pyrimidine ribonucleosides salvage II

Identifier: PWY-6556
Pathway class: Pyrimidine Nucleotide Salvage; Pyrimidine Ribonucleoside Degradation
Part of: superpathway of pyrimidine ribonucleosides salvage
Evidence in the reference record: experimental

Summary (from the reference record of this pathway):
In plants, the pyrimidine nucleoside cytidine is first deaminated by cytidine deaminase to uridine [PMID 10024464, 10469156]. Uridine, also a pyrimidine nucleoside, is hydrolyzed by uridine nucleosidase to free the pyrimidine base uracil by removal of the sugar ribose group [PMID 19293370]. Both uracil and uridine can be scavenged to pyrimidine nucleotide via a salvage pathway. Alternatively, uracil can be further degraded to beta-alanine by releasing NH3 and CO2 in a three step reductive pathway (uracil degradation II (reductive)). Beta-alanine is a precursor of pentothenate and coenzyme A. In contrast, in E. coli and mammals, uridine is converted by uridine phosphorylase to the free uracil base and a phosphorylated ribose (pyrimidine ribonucleosides degradation I).
